Organism: Lachnoclostridium phytofermentans ISDg, genome GCF_000018685.1 (Clostridia); 8 of 16 orthologous groups of one pathway present.

- GltA, Citrate synthase (COG0372; EC 2.3.3.16): CPHY_RS19840 (WP_012201829.1, 457 aa)
- AcnA, Aconitase A (COG1048; EC 4.2.1.3): CPHY_RS12690 (WP_012200472.1, 763 aa)
- LeuB, Isocitrate dehydrogenase (COG0473; EC 1.1.1.42): CPHY_RS16050 (WP_012201103.1, 387 aa), CPHY_RS17400 (WP_012201360.1, 360 aa)
- SdhA, Succinate dehydrogenase, flavoprotein subunit (COG1053; EC 1.3.5.1): CPHY_RS09480 (WP_041703439.1, 562 aa), CPHY_RS17090 (WP_012201302.1, 597 aa), CPHY_RS20100 (WP_041703804.1, 602 aa)
- TtdA, Fumarate hydratase class I, N-terminal domain (COG1951; EC 4.2.1.2): CPHY_RS00040 (WP_012198041.1, 280 aa)
- FumA, Fumarate hydratase class I, C-terminal domain (COG1838; EC 4.2.1.2): CPHY_RS00045 (WP_012198042.1, 182 aa)
- Mdh, Malate dehydrogenase (COG0039; EC 1.1.1.37): CPHY_RS05890 (WP_041704074.1, 323 aa), CPHY_RS06475 (WP_012199264.1, 319 aa)
- AllD, Malate dehydrogenase (COG2055; EC 1.1.1.37): CPHY_RS08305 (WP_012199625.1, 334 aa)
Not found in this genome: AcnB (COG1049), Icd (COG0538), IcdM (COG2838), SucA (COG0567), SucD (COG0074), SucC (COG0045), SdhB/FrdB (COG0479), FumC (COG0114)

Pathway or system: TCA cycle.
